L-serine biosynthesis in Jeotgalibaca porci

Class: Amino-acid biosynthesis. Proteins placed by automatic annotation (unreviewed entries).

Sub-pathway: L-serine from 3-phospho-D-glycerate
Step 1 of 3: phosphoglycerate dehydrogenase (EC 1.1.1.95); 2-oxoglutarate reductase (EC 1.1.1.399). Genes: G7058_01800 (A0A6G7WF69)
  (2R)-3-phosphoglycerate + NAD(+) = 3-phosphooxypyruvate + NADH + H(+) [RHEA:12641]
  (R)-2-hydroxyglutarate + NAD(+) = 2-oxoglutarate + NADH + H(+) [RHEA:49612]
